Pirb
Organism: Rattus norvegicus (translated from human by orthology)
Identifier: A0A0G2JYU1

Regulation collected from pathway and interaction resources:
- A0A0G2K4S5 acts on Pirb [CellChatDB, CellPhoneDB, CellTalkDB, Cellinker, DIP, Fantom5, HINT, HPRD, ICELLNET, InnateDB, IntAct, Ramilowski2015, STRING, connectomeDB2020, iTALK; PMID 28484462, 12853576, 19230061, 21270408, 21559424, 10190906, 15670976, 9531263, 17056715, 16455647, 19124746, 24018270, 27649529, 24899623, 95]
- A0A8J8XB15 acts on Pirb [CellChatDB, CellPhoneDB, CellTalkDB, Cellinker, DIP, Fantom5, HINT, HPRD, ICELLNET, InnateDB, IntAct, Ramilowski2015, STRING, connectomeDB2020, iTALK; PMID 28484462, 12853576, 19230061, 21270408, 21559424, 10190906, 15670976, 9531263, 17056715, 16455647, 19124746, 24018270, 27649529, 24899623, 95]
- A0A8J8YPS9 acts on Pirb [CellChatDB, CellPhoneDB, CellTalkDB, Cellinker, DIP, Fantom5, HINT, HPRD, ICELLNET, InnateDB, IntAct, Ramilowski2015, STRING, connectomeDB2020, iTALK; PMID 28484462, 12853576, 19230061, 21270408, 21559424, 10190906, 15670976, 9531263, 17056715, 16455647, 19124746, 24018270, 27649529, 24899623, 95]
- E9PTZ9 acts on Pirb [CellChatDB, CellPhoneDB, CellTalkDB, Cellinker, DIP, Fantom5, HINT, HPRD, ICELLNET, InnateDB, IntAct, Ramilowski2015, STRING, connectomeDB2020, iTALK; PMID 28484462, 12853576, 19230061, 21270408, 21559424, 10190906, 15670976, 9531263, 17056715, 16455647, 19124746, 24018270, 27649529, 24899623, 95]
- F1LQF2 acts on Pirb [CellChatDB, CellPhoneDB, CellTalkDB, Cellinker, DIP, Fantom5, HINT, HPRD, ICELLNET, InnateDB, IntAct, Ramilowski2015, STRING, connectomeDB2020, iTALK; PMID 28484462, 12853576, 19230061, 21270408, 21559424, 10190906, 15670976, 9531263, 17056715, 16455647, 19124746, 24018270, 27649529, 24899623, 95]
- RT1-A2 acts on Pirb [CellChatDB, CellPhoneDB, CellTalkDB, Cellinker, DIP, Fantom5, HINT, HPRD, ICELLNET, InnateDB, IntAct, Ramilowski2015, STRING, connectomeDB2020, iTALK; PMID 28484462, 12853576, 19230061, 21270408, 21559424, 10190906, 15670976, 9531263, 17056715, 16455647, 19124746, 24018270, 27649529, 24899623, 95]
- RT1-CE11 acts on Pirb [CellChatDB, CellPhoneDB, CellTalkDB, Cellinker, DIP, Fantom5, HINT, HPRD, ICELLNET, InnateDB, IntAct, Ramilowski2015, STRING, connectomeDB2020, iTALK; PMID 28484462, 12853576, 19230061, 21270408, 21559424, 10190906, 15670976, 9531263, 17056715, 16455647, 19124746, 24018270, 27649529, 24899623, 95]
- A6JUA6 acts on Pirb [CellTalkDB, Cellinker, DIP, IntAct, connectomeDB2020; PMID 24899623, 24478758, 22660330, 26056041]
- B2m (Beta-2-microglobulin) acts on Pirb [CellTalkDB, Fantom5, HINT, STRING, iTALK; PMID 32196115, 17056715]
- A0A8I6AL36 acts on Pirb [Cellinker, Wojtowicz2020; PMID 32822567]
- A0A8I6G4B8 acts on Pirb [CellTalkDB; PMID 32103204]
- A6J676 acts on Pirb [ICELLNET, connectomeDB2020; PMID 29467366]
- Angptl1 acts on Pirb [Cellinker; PMID 24478758]
- Angptl7 acts on Pirb [Cellinker; PMID 24478758]
- Boc acts on Pirb [Cellinker, Wojtowicz2020; PMID 32822567]
- Cd1d1 acts on Pirb [CellPhoneDB, ICELLNET, InnateDB, LRdb, connectomeDB2020; PMID 19124746]
- Ceacam15 acts on Pirb [Cellinker, Wojtowicz2020; PMID 32822567]
- Ceacam9 acts on Pirb [Cellinker, Wojtowicz2020; PMID 32822567]
- F6PTF1 acts on Pirb [Cellinker, Wojtowicz2020; PMID 32822567]
- Fcgrt (IgG receptor FcRn large subunit p51) acts on Pirb [Cellinker; PMID 32822567]
- Fgfr4 (Fibroblast growth factor receptor 4) acts on Pirb [Cellinker, Wojtowicz2020; PMID 32822567]
- Fstl5 acts on Pirb [Cellinker, Wojtowicz2020; PMID 32822567]
- Il23a (Interleukin-23 subunit alpha) acts on Pirb [Cellinker, Wojtowicz2020; PMID 32822567]
- Ins1 (Insulin-1) acts on Pirb [CellTalkDB; PMID 32103204]
- Kir3dl1 (Killer cell immunoglobulin-like receptor 3DL1) acts on Pirb [Cellinker; PMID 32589946]
- LOC100910497 acts on Pirb [Cellinker, Wojtowicz2020; PMID 32822567]
- Mpz (Myelin protein P0) acts on Pirb [Cellinker, Wojtowicz2020; PMID 32822567]
- Pilra acts on Pirb [Cellinker, Wojtowicz2020; PMID 32822567]
- Pirb acts on Pirb [Cellinker; PMID 32589946]
- Tnfrsf12a acts on Pirb [Cellinker, Wojtowicz2020; PMID 32822567]
- Tnfrsf13c acts on Pirb [Cellinker, Wojtowicz2020; PMID 32822567]
- Binding partners, no direction known: Ptpn6 [BioGRID, HPRD, InnateDB; PMID 9531263, 9842885, 12163025]